MapMan bin: Protein homeostasis > autophagy > nucleation complexes > complex-I component ATG14
Species: Pisum sativum
Database: MapMan bin assignment (PLAZA 5.0)
Identifier: 19.3.2.5
Parent bin: Protein homeostasis > autophagy > nucleation complexes

Genes assigned to this bin (1):
- Psat2g076640
